Pathway: Cobalamin transport and metabolism - Thioclava litoralis
KEGG pathway tlb04980
Organism: Thioclava litoralis (Prokaryotes > Bacteria > Alphaproteobacteria > Thioclava)
Projected from a reference pathway through KEGG orthologs, so not all of it need apply to this organism.
Only part of this genome's gene assignments is listed here.
Class: Organismal Systems > Digestive system

## Interactions and regulation (reference wiring, genes placed by orthology)
* Key: -> activation, -| inhibition, => induced expression, =| repressed expression, --- binding, -+- dissociation, ..> indirect effect, -/- lost interaction, ... state change.
* Cobamide coenzyme -> scpA
* Cobamide coenzyme --- meaB
* meaB --- scpA

## Genes
* bmt (RPE78_10695): 5-methyltetrahydrofolate--homocysteine methyltransferase [K00548; EC 2.1.1.13]
* metH (RPE78_12800): 5-methyltetrahydrofolate--homocysteine methyltransferase [K00548; EC 2.1.1.13]
* scpA (RPE78_10010): methylmalonyl-CoA mutase [K01847; EC 5.4.99.2]
* meaB (RPE78_08065): GTPase [K07588; EC 3.6.5.-]
